One subsystem of EMBL GEMs Gemmatimonas phototrophica AP64, a genome-scale metabolic model of Gemmatimonas phototrophica AP64: 14 reactions and 11 genes.
The model file names no subsystems; reactions are grouped by the subsystem or pathway that their identifiers have in BiGG, VMH, KEGG or MetaCyc, so a group may be only a fragment of its pathway.

1. 3-hydroxyisobutyryl-CoA hydrolase, EC 3.1.2.4
   H2O + (S)-3-Hydroxyisobutyryl-CoA → Coenzyme A + H+ + 3-Hydroxy-2-methylpropanoate  (cytosol)

2. Acetolactate synthase, EC 2.2.1.6
   H+ + 2 Pyruvate → (S)-2-Acetolactate + CO2  (cytosol)

3. Ketol-acid reductoisomerase (2,3-dihydroxy-3-methylbutanoate), EC 1.1.1.86
   (R)-2,3-Dihydroxy-3-methylbutanoate + Nicotinamide adenine dinucleotide phosphate ⇌ (S)-2-Acetolactate + H+ + Nicotinamide adenine dinucleotide phosphate - reduced  (cytosol)

4. Acyl CoA dehydrogenase  isobutyryl CoA, EC 1.3.99.2
   O2 + 2 Isobutyryl-CoA → 2 H2O + 2 2-Methylprop-2-enoyl-CoA  (cytosol)
   Genes: WP_026850773.1 or WP_053333671.1 or WP_082821009.1

5. Dihydroxy-acid dehydratase (2,3-dihydroxy-3-methylbutanoate), EC 4.2.1.9
   (R)-2,3-Dihydroxy-3-methylbutanoate → 3-Methyl-2-oxobutanoate + H2O  (cytosol)
   Genes: WP_026848649.1 or WP_026850471.1

6. Valine dehydrogenase, EC 1.4.1.23, 1.4.1.9
   H2O + Nicotinamide adenine dinucleotide + L-Valine ⇌ 3-Methyl-2-oxobutanoate + H+ + Nicotinamide adenine dinucleotide - reduced + Ammonium  (cytosol)
   Genes: WP_026850457.1

7. Valine transaminase, EC 2.6.1.6
   2-Oxoglutarate + L-Valine ⇌ 3-Methyl-2-oxobutanoate + L-Glutamate  (cytosol)
   Genes: WP_026850881.1

8. Isoleucine transaminase, EC 2.6.1.42
   2-Oxoglutarate + L-Isoleucine ⇌ (S)-3-Methyl-2-oxopentanoate + L-Glutamate  (cytosol)
   Genes: WP_026850881.1

9. Leucine transaminase (irreversible), EC 2.6.1.67
   4-Methyl-2-oxopentanoate + L-Glutamate → 2-Oxoglutarate + L-Leucine  (cytosol)
   Genes: WP_026850881.1

10. L leucine dehydrogenase, EC 1.4.1.9
   H2O + L-Leucine + Nicotinamide adenine dinucleotide ⇌ 4-Methyl-2-oxopentanoate + H+ + Nicotinamide adenine dinucleotide - reduced + Ammonium  (cytosol)
   Genes: WP_026850457.1

11. L-threonine deaminase, EC 4.3.1.19
   L-Threonine → 2-Oxobutanoate + Ammonium  (cytosol)
   Genes: WP_026849123.1 or WP_026849458.1 or WP_026850421.1 or WP_053333730.1

12. 2-aceto-2-hydroxybutanoate synthase, EC 2.2.1.6
   2-Oxobutanoate + H+ + Pyruvate → (S)-2-Aceto-2-hydroxybutanoate + CO2  (cytosol)

13. Ketol-acid reductoisomerase (2-Acetolactate), EC 1.1.1.86
   (S)-2-Aceto-2-hydroxybutanoate + H+ + Nicotinamide adenine dinucleotide phosphate - reduced ⇌ (R)-2,3-Dihydroxy-3-methylpentanoate + Nicotinamide adenine dinucleotide phosphate  (cytosol)

14. Dihydroxy-acid dehydratase (2,3-dihydroxy-3-methylpentanoate), EC 4.2.1.9
   (R)-2,3-Dihydroxy-3-methylpentanoate → (S)-3-Methyl-2-oxopentanoate + H2O  (cytosol)
   Genes: WP_026848649.1 or WP_026850471.1

Subsystem: Valine, leucine, and isoleucine metabolism